Organism: Vibrio proteolyticus NBRC 13287. Proteins placed by automatic annotation (unreviewed entries).

Sub-pathway: CDP-diacylglycerol from sn-glycerol 3-phosphate
Step 1 of 3: glycerol-3-phosphate 1-O-acyltransferase (EC 2.3.1.15). Genes: plsB (VPR01S_25_00430, U3BRR5)
  sn-glycerol 3-phosphate + an acyl-CoA = a 1-acyl-sn-glycero-3-phosphate + CoA [RHEA:15325]
Step 2 of 3: 1-acylglycerol-3-phosphate O-acyltransferase (EC 2.3.1.51). Genes: plsC (VPR01S_04_00250, U2ZYB8)
  a 1-acyl-sn-glycero-3-phosphate + an acyl-CoA = a 1,2-diacyl-sn-glycero-3-phosphate + CoA [RHEA:19709]
Step 3 of 3: phosphatidate cytidylyltransferase (EC 2.7.7.41). Genes: VPR01S_11_00530 (U3A2Z2), cdsA (VPR01S_10_00650, U3BDR5)
  a 1,2-diacyl-sn-glycero-3-phosphate + CTP + H(+) = a CDP-1,2-diacyl-sn-glycerol + diphosphate [RHEA:16229]

Pathway: CDP-diacylglycerol biosynthesis (phospholipid metabolism) in Vibrio proteolyticus NBRC 13287.
